A KEGG organism pathway
Organism: Escherichia ruysiae (Prokaryotes > Bacteria > Enterobacteria > Escherichia)
Projected from a reference pathway through KEGG orthologs, so not all of it need apply to this organism.

[Interactions and regulation (reference wiring, genes placed by orthology)]
  ptsI activates ptsH by phosphorylation.
  ptsH activates the complex of crr + ptsG, nagE, the complex of malX + crr, the complex of ascF + crr, the complex of treB + crr, the complex of murP + crr, the complex of chbC + chbB + chbA, cmtB/mtlA/cmtA, the complex of manZ + manY + manX, the complex of agaV + agaE + agaW + agaF, the complex of agaB + agaF + agaD + agaC, the complex of srlE + srlB + srlA, the complex of gatB + OSH18_20815 [gatC] + gatA and ulaB by phosphorylation.
  The complex of crr + ptsG is linked to D-Glucose 6-phosphate (relation type not given).
  The complex of manZ + manY + manX is linked to D-Mannose 6-phosphate (relation type not given).
  nagE is linked to N-Acetyl-D-glucosamine 6-phosphate (relation type not given).
  The complex of malX + crr is linked to Maltose 6'-phosphate/D-Glucose 6-phosphate (relation type not given).
  The complex of ascF + crr is linked to Arbutin 6-phosphate/Salicin 6-phosphate/6-Phospho-beta-D-glucosyl-(1,4)-D-glucose (relation type not given).
  The complex of agaB + agaF + agaD + agaC is linked to D-Galactosamine 6-phosphate (relation type not given).
  The complex of agaV + agaE + agaW + agaF is linked to N-Acetyl-D-galactosamine 6-phosphate (relation type not given).
  The complex of murP + crr is linked to N-Acetylmuramic acid 6-phosphate (relation type not given).
  The complex of treB + crr is linked to alpha,alpha'-Trehalose 6-phosphate (relation type not given).
  The complex of gatB + OSH18_20815 [gatC] + gatA is linked to Galactitol 1-phosphate (relation type not given).
  The complex of srlE + srlB + srlA is linked to Sorbitol 6-phosphate (relation type not given).
  cmtB/mtlA/cmtA is linked to D-Mannitol 1-phosphate (relation type not given).
  ulaB is linked to L-Ascorbate 6-phosphate (relation type not given).
  The complex of chbC + chbB + chbA is linked to N,N'-Diacetylchitobiose 6'-phosphate/6-Phospho-beta-D-glucosyl-(1,4)-D-glucose (relation type not given).
  ptsI activates fruB/ptsH by phosphorylation.
  fruB/ptsH activates fruA by phosphorylation.
  D-Glucose is linked to the complex of crr + ptsG (relation type not given).
  D-Mannose is linked to the complex of manZ + manY + manX (relation type not given).
  fruK is linked to beta-D-Fructose 1,6-bisphosphate (relation type not given).
  N-Acetyl-D-glucosamine is linked to nagE (relation type not given).
  Maltose/D-Glucose is linked to the complex of malX + crr (relation type not given).
  ptsP activates npr by phosphorylation.
  npr activates ptsN by phosphorylation.
  Arbutin/Salicin/Cellobiose is linked to the complex of ascF + crr (relation type not given).
  N-Acetyl-D-galactosamine is linked to the complex of agaV + agaE + agaW + agaF (relation type not given).
  D-Galactosamine is linked to the complex of agaB + agaF + agaD + agaC (relation type not given).
  Nitrogen is linked to ptsN (relation type not given).
  alpha,alpha-Trehalose is linked to the complex of treB + crr (relation type not given).
  N-Acetylmuramate is linked to the complex of murP + crr (relation type not given).
  D-Sorbitol is linked to the complex of srlE + srlB + srlA (relation type not given).
  Galactitol is linked to the complex of gatB + OSH18_20815 [gatC] + gatA (relation type not given).
  Mannitol is linked to cmtB/mtlA/cmtA (relation type not given).
  Ascorbate is linked to ulaB (relation type not given).
  Cellobiose/Chitobiose is linked to the complex of chbC + chbB + chbA (relation type not given).

[Genes]
  ptsI (OSH18_19365): phosphoenolpyruvate-protein phosphotransferase PtsI [K08483; EC 2.7.3.9]
  ptsH (OSH18_19370): phosphocarrier protein Hpr [K02784]
  crr (OSH18_19360): PTS glucose transporter subunit IIA [K02777; EC 2.7.1.-]
  ptsG (OSH18_04255): PTS glucose transporter subunit IIBC [K02779; EC 2.7.1.199]
  nagE (OSH18_06280): PTS N-acetyl glucosamine transporter subunit IIABC [K02804; EC 2.7.1.193]
  malX (OSH18_02820): PTS maltose transporter subunit IICB [K02791; EC 2.7.1.199, 2.7.1.208]
  ascF (OSH18_18085): PTS cellobiose/arbutin/salicin transporter subunit IIBC [K02753; EC 2.7.1.-]
  treB (OSH18_15570): PTS trehalose transporter subunit IIBC [K02819; EC 2.7.1.201]
  murP (OSH18_19310): PTS N-acetylmuramic acid transporter subunit IIBC [K11192; EC 2.7.1.192]
  cmtB (OSH18_17110): PTS mannitol transporter subunit IIA [K02798; EC 2.7.1.197]
  mtlA (OSH18_13730): PTS mannitol transporter subunit IICBA [K02800; EC 2.7.1.197]
  cmtA (OSH18_17115): PTS mannitol transporter subunit IICB [K02800; EC 2.7.1.197]
  chbA (OSH18_03405): PTS N,N'-diacetylchitobiose transporter subunit IIA [K02759; EC 2.7.1.196, 2.7.1.205]
  chbB (OSH18_03415): PTS N,N'-diacetylchitobiose transporter subunit IIB [K02760; EC 2.7.1.196, 2.7.1.205]
  chbC (OSH18_03410): PTS N,N'-diacetylchitobiose transporter subunit IIC [K02761]
  manX (OSH18_03775): PTS mannose transporter subunit IIAB [K02794; EC 2.7.1.191]
  manY (OSH18_03780): PTS mannose transporter subunit IIC [K02795]
  manZ (OSH18_03785): PTS mannose transporter subunit IID [K02796]
  agaF (OSH18_15950): PTS galactosamine/N-acetylgalactosamine transporter subunit IIA [K02744; EC 2.7.1.-]
  agaV (OSH18_15965): PTS N-acetylgalactosamine transporter subunit IIB [K02745; EC 2.7.1.-]
  agaW (OSH18_15960): PTS N-acetylgalactosamine transporter subunit IIC [K02746]
  agaE (OSH18_15955): PTS N-acetylgalactosamine transporter subunit IID [K02747]
  agaB (OSH18_15935): PTS galactosamine transporter subunit IIB [K10984; EC 2.7.1.-]
  agaC (OSH18_15930): PTS galactosamine transporter subunit IIC [K10985]
  agaD (OSH18_15925): PTS galactosamine transporter subunit IID [K10986]
  srlB (OSH18_18140): PTS glucitol/sorbitol transporter subunit IIA [K02781; EC 2.7.1.198]
  srlE (OSH18_18145): PTS glucitol/sorbitol transporter subunit IIB [K02782; EC 2.7.1.198]
  srlA (OSH18_18150): PTS glucitol/sorbitol transporter subunit IIC [K02783]
  gatA (OSH18_20805): PTS galactitol transporter subunit IIA [K02773; EC 2.7.1.200]
  gatB (OSH18_20810): PTS galactitol transporter subunit IIB [K02774; EC 2.7.1.200]
  OSH18_20815: galactitol-specific PTS transporter subunit IIC [K02775]
  ulaB (OSH18_15315): PTS ascorbate transporter subunit IIB [K02822; EC 2.7.1.194]
  fruB (OSH18_20440): fused PTS fructose transporter subunit IIA/HPr protein [K11183; EC 2.7.1.202]
  fruA (OSH18_20450): PTS fructose transporter subunit IIBC [K02770; EC 2.7.1.202]
  fruK (OSH18_20445): 1-phosphofructokinase [K00882; EC 2.7.1.56]
  ptsP (OSH18_17605): phosphoenolpyruvate--protein phosphotransferase [K08484; EC 2.7.3.9]
  npr (OSH18_10180): PTS phosphocarrier protein NPr [K08485]
  ptsN (OSH18_10170): PTS IIA-like nitrogen regulatory protein PtsN [K02806; EC 2.7.1.-]

Name of this pathway: Phosphotransferase system (PTS) - Escherichia ruysiae
KEGG pathway eruy02060
Class: Environmental Information Processing > Membrane transport
